Organism: Glycine max
Source: MapMan bin assignment (MapMan store resource 533)

Genes assigned to this bin (2):
- LOC100777077
- LOC100796673

MapMan bin: Vesicle trafficking > exocytic trafficking > Exocyst complex > component SEC8
Identifier: 22.4.1.5
Parent bin: Vesicle trafficking > exocytic trafficking > Exocyst complex
